Organism: Planotetraspora kaengkrachanensis. Proteins placed by automatic annotation (unreviewed entries).

Sub-pathway: 2-hydroxy-3-oxobutyl phosphate from D-ribulose 5-phosphate
Step 1 of 1: 3,4-dihydroxy-2-butanone-4-phosphate synthase (EC 4.1.99.12); GTP cyclohydrolase II (EC 3.5.4.25). Genes: ribBA (Pka01_01930, A0A8J3PRF0)
  D-ribulose 5-phosphate = (2S)-2-hydroxy-3-oxobutyl phosphate + formate + H(+) [RHEA:18457]
  GTP + 4 H2O = 2,5-diamino-6-hydroxy-4-(5-phosphoribosylamino)-pyrimidine + formate + 2 phosphate + 3 H(+) [RHEA:23704]

Sub-pathway: 5-amino-6-(D-ribitylamino)uracil from GTP
Step 1 of 4: GTP cyclohydrolase II (EC 3.5.4.25). Genes: ribA_1 (Pka01_64560, A0A8J3PY96), ribA_2 (Pka01_65580, A0A8J3PYF4)
  GTP + 4 H2O = 2,5-diamino-6-hydroxy-4-(5-phosphoribosylamino)-pyrimidine + formate + 2 phosphate + 3 H(+) [RHEA:23704]
Step 2 of 4: diaminohydroxyphosphoribosylaminopyrimidine deaminase (EC 3.5.4.26); 5-amino-6-(5-phosphoribosylamino)uracil reductase (EC 1.1.1.193). Genes: Pka01_01960 (A0A8J3LSZ4)
  2,5-diamino-6-hydroxy-4-(5-phosphoribosylamino)-pyrimidine + H2O + H(+) = 5-amino-6-(5-phospho-D-ribosylamino)uracil + NH4(+) [RHEA:21868]
  5-amino-6-(5-phospho-D-ribitylamino)uracil + NADP(+) = 5-amino-6-(5-phospho-D-ribosylamino)uracil + NADPH + H(+) [RHEA:17845]

Sub-pathway: riboflavin from 2-hydroxy-3-oxobutyl phosphate and 5-amino-6-(D-ribitylamino)uracil
Step 1 of 2: 6,7-dimethyl-8-ribityllumazine synthase (EC 2.5.1.78). Genes: ribH (Pka01_01920, A0A8J3M101)
  (2S)-2-hydroxy-3-oxobutyl phosphate + 5-amino-6-(D-ribitylamino)uracil = 6,7-dimethyl-8-(1-D-ribityl)lumazine + phosphate + 2 H2O + H(+) [RHEA:26152]

Pathway: riboflavin biosynthesis (cofactor biosynthesis) in Planotetraspora kaengkrachanensis.
